(S)-allantoin degradation in Salmonella enterica subsp. enterica serovar Typhimurium str. SL1344

Class: Nitrogen metabolism. Proteins placed by automatic annotation (unreviewed entries).

Sub-pathway: allantoate from (S)-allantoin
Step 1 of 1: allantoinase (EC 3.5.2.5). Genes: allB (SL1344_0516, A0A0H3NIK5)
  (S)-allantoin + H2O = allantoate + H(+) [RHEA:17029]

Not placed at a step:
Member: ureidoglycolate lyase (EC 4.3.2.3). Genes: allA (SL1344_0508, A0A0H3NDU1)
  (S)-ureidoglycolate = urea + glyoxylate [RHEA:11304]
